Organism: Sitophilus oryzae. Proteins placed by automatic annotation (unreviewed entries).

Sub-pathway: isocitrate from oxaloacetate
Step 1 of 2: citrate synthase (unknown stereospecificity) (EC 2.3.3.16); citrate (Si)-synthase (EC 2.3.3.1). Genes: LOC115876349 (A0A6J2X9S8)
  oxaloacetate + acetyl-CoA + H2O = citrate + CoA + H(+) [RHEA:16845]
Step 2 of 2: aconitate hydratase (EC 4.2.1.3). Genes: LOC115879127 (A0A6J2XLV7)
  citrate = D-threo-isocitrate [RHEA:10336]

Sub-pathway: succinate from succinyl-CoA (ligase route)
Step 1 of 1: succinate--CoA ligase (ADP-forming) (EC 6.2.1.5); succinate--CoA ligase (GDP-forming) (EC 6.2.1.4). Genes: LOC115876190 (A0A6J2X936), LOC115880677 (A0A6J2XR05), LOC115882150 (A0A6J2XYN8)
  succinate + ATP + CoA = succinyl-CoA + ADP + phosphate [RHEA:17661]
  GTP + succinate + CoA = succinyl-CoA + GDP + phosphate [RHEA:22120]
Step 1 of 1: succinate--CoA ligase (GDP-forming) (EC 6.2.1.4). Genes: LOC115876897 (A0A6J2XDD7)
  GTP + succinate + CoA = succinyl-CoA + GDP + phosphate [RHEA:22120]

Sub-pathway: fumarate from succinate (eukaryal route)
Step 1 of 1: succinate dehydrogenase (EC 1.3.5.1). Genes: LOC115876443 (A0A6J2XAU7), LOC115879162 (A0A6J2XJN0), LOC115888285 (A0A6J2YKB1), LOC115888989 (A0A6J2YNF4)
  a quinone + succinate = fumarate + a quinol [RHEA:40523]

Not placed at a step:
Other members. Genes: LOC115876274 (A0A6J2XA54), LOC115876294 (A0A6J2XAM3)

Pathway: tricarboxylic acid cycle (carbohydrate metabolism) in Sitophilus oryzae.
